Organism: Physcomitrium patens
Source: MapMan bin assignment (PLAZA 5.0)

Genes assigned to this bin (2):
- Pp3c5_22850
- Pp3c6_6800

MapMan bin: Protein translocation > mitochondrion > outer mitochondrion membrane TOM translocation system > component Tom6
Identifier: 23.2.1.2
Parent bin: Protein translocation > mitochondrion > outer mitochondrion membrane TOM translocation system
